L-phenylalanine degradation in Aspergillus carbonarius ITEM 5010

Class: Amino-acid degradation. Proteins placed by automatic annotation (unreviewed entries).

Sub-pathway: acetoacetate and fumarate from L-phenylalanine
Step 3 of 6: 4-hydroxyphenylpyruvate dioxygenase (EC 1.13.11.27). Genes: ASPCADRAFT_2851 (A0A1R3RTH5)
  3-(4-hydroxyphenyl)pyruvate + O2 = homogentisate + CO2 [RHEA:16189]
Step 6 of 6: fumarylacetoacetase (EC 3.7.1.2). Genes: ASPCADRAFT_212067 (A0A1R3R768), ASPCADRAFT_43087 (A0A1R3RU68), ASPCADRAFT_40176 (A0A1R3S013)
  4-fumarylacetoacetate + H2O = acetoacetate + fumarate + H(+) [RHEA:10244]

Not placed at a step:
Other members. Genes: ASPCADRAFT_156955 (A0A1R3R767), ASPCADRAFT_179263 (A0A1R3R780), ASPCADRAFT_142182 (A0A1R3RUP0), ASPCADRAFT_163350 (A0A1R3RXT7)
